Organism: Planktosalinus lacus. Proteins placed by automatic annotation (unreviewed entries).

Sub-pathway: menaquinol from 1,4-dihydroxy-2-naphthoate
Step 1 of 2: 1,4-dihydroxy-2-naphthoate polyprenyltransferase (EC 2.5.1.74). Genes: menA (GCM10011312_14720, A0A8J2V9J7)
  an all-trans-polyprenyl diphosphate + 1,4-dihydroxy-2-naphthoate + H(+) = a 2-demethylmenaquinol + CO2 + diphosphate [RHEA:26478]
Step 2 of 2: demethylmenaquinone methyltransferase (EC 2.1.1.163). Genes: menG (GCM10011312_11070, A0A8J2V9Z7)
  a 2-demethylmenaquinol + S-adenosyl-L-methionine = a menaquinol + S-adenosyl-L-homocysteine + H(+) [RHEA:42640]

Not placed at a step:
Member: 2-succinyl-5-enolpyruvyl-6-hydroxy-3-cyclohexene-1-carboxylic-acid synthase (EC 2.2.1.9). Genes: menD (GCM10011312_13580, A0A8J2VA61)
  isochorismate + 2-oxoglutarate + H(+) = 5-enolpyruvoyl-6-hydroxy-2-succinyl-cyclohex-3-ene-1-carboxylate + CO2 [RHEA:25593]
Member: 1,4-dihydroxy-2-naphthoyl-CoA synthase (EC 4.1.3.36). Genes: menB (GCM10011312_21960, A0A8J2VCC9)
  2-succinylbenzoyl-CoA + H(+) = 1,4-dihydroxy-2-naphthoyl-CoA + H2O [RHEA:26562]

Pathway: menaquinone biosynthesis (quinol/quinone metabolism) in Planktosalinus lacus.
